AGORA2 Methylobacterium mesophilicum SR1 6 6: Pentose and glucuronate interconversions
Organism: Methylobacterium mesophilicum SR1 6 6
16 reactions and 23 genes.
Reactions are grouped by the subsystem they have in other AGORA2 strains.

1. 2,5-dioxopentanoate:NADP+ 5-oxidoreductase (25DOPOX), EC 1.2.1.3, 1.2.1.26
   2,5-Dioxopentanoate + H2O + NADP+ <=> 2-Oxoglutarate + 2 H+ + NADPH  (cytoplasm)
   Genes: g.32388.CDS.1564 or g.32388.CDS.2738 or g.32388.CDS.4787 or g.32388.CDS.2384 or g.32388.CDS.4237

2. arabinose-5-phosphate isomerase (A5PISO), EC 5.3.1.13
   D-ribulose 5-phosphate(2-) <=> D-Arabinose 5-phosphate  (cytoplasm)
   Genes: g.32388.CDS.3060

3. ATP:D-arabinose 5-phosphotransferase (ARABDPT)
   D-Arabinose + ATP <=> ADP + D-Arabinose 5-phosphate + H+  (cytoplasm)
   Genes: g.32388.CDS.1753

4. L-arabinitol:NADP oxidoreductase (ABTOXy), EC 1.1.1.21
   L-arabinitol + NADP+ <=> L-arabinose + H+ + NADPH  (cytoplasm)
   Genes: g.32388.CDS.767

5. L-arabinose isomerase (ARAI), EC 5.3.1.4
   L-arabinose <=> L-Ribulose  (cytoplasm)

6. altronate hydrolase (ALTRH), EC 4.2.1.7
   D-Altronate => 2-Dehydro-3-deoxy-D-gluconate + H2O  (cytoplasm)
   Genes: g.32388.CDS.4806 or g.32388.CDS.4154 or g.32388.CDS.3304 or g.32388.CDS.4042 or g.32388.CDS.350

7. 2-dehydro-3-deoxygluconokinase (DDGLK), EC 2.7.1.178, 2.7.1.45
   2-Dehydro-3-deoxy-D-gluconate + ATP => 2-Dehydro-3-deoxy-D-gluconate 6-phosphate + ADP + H+  (cytoplasm)
   Genes: 908290.3.peg.5073

8. D ribose aldose ketose isomerase (DRIBI)
   D-ribose <=> D-ribulose  (cytoplasm)
   Genes: g.32388.CDS.1063

9. ATP:D-ribulose-5-phosphate 1-phosphotransferase (PRKIN), EC 2.7.1.19
   ATP + D-ribulose 5-phosphate(2-) <=> ADP + H+ + D-Ribulose 1,5-bisphosphate  (cytoplasm)
   Genes: g.32388.CDS.2611

10. L-ribulose-5-phosphate 3-epimerase (RB5PE)
   L-Ribulose 5-phosphate <=> L-Xylulose 5-phosphate  (cytoplasm)
   Genes: 908290.3.2833_38.peg

11. L-ribulose-phosphate 4-epimerase (RBP4E), EC 5.1.3.4
   L-Ribulose 5-phosphate <=> D-xylulose 5-phosphate(2-)  (cytoplasm)

12. Rhamnulose-1-phosphate aldolase (xylulose-1-phosphate) (RMPA2), EC 4.1.2.19
   L-Xylulose 1-phosphate => Dihydroxyacetone phosphate + glycolaldehyde  (cytoplasm)
   Genes: g.32388.CDS.3117

13. UDPglucoseNAD+ oxidoreductase (UDPGDr), EC 1.1.1.22
   H2O + 2 NAD+ + UDPglucose <=> 3 H+ + 2 NADH + UDP-D-glucuronate  (cytoplasm)
   Genes: g.32388.CDS.5156 or g.32388.CDS.3440

14. D-xylose:NAD+ 1-oxidoreductase (XNOX), EC 1.1.1.175, 1.1.1.121
   NAD+ + aldehydo-D-xylose <=> H+ + NADH + D-Xylonolactone  (cytoplasm)
   Genes: g.32388.CDS.9 or g.32388.CDS.9

15. D-Xylonolactone lactonohydrolase (XYLLACH), EC 3.1.1.68
   H2O + D-Xylonolactone <=> H+ + D-Xylonate  (cytoplasm)
   Genes: g.32388.CDS.4896

16. xylose isomerase (XYLI1), EC 5.3.1.5
   aldehydo-D-xylose <=> D-xylulose  (cytoplasm)
   Genes: g.32388.CDS.4608